GMP biosynthesis via salvage pathway in Brenneria goodwinii

Class: Purine metabolism. Proteins placed by automatic annotation (unreviewed entries).

Sub-pathway: GMP from guanine
Step 1 of 1: hypoxanthine phosphoribosyltransferase (EC 2.4.2.8); xanthine phosphoribosyltransferase (EC 2.4.2.22). Genes: gpt (BN1221_02722, A0A0G4JWJ6)
  GMP + diphosphate = guanine + 5-phospho-alpha-D-ribose 1-diphosphate [RHEA:25424]
  IMP + diphosphate = hypoxanthine + 5-phospho-alpha-D-ribose 1-diphosphate [RHEA:17973]
  XMP + diphosphate = xanthine + 5-phospho-alpha-D-ribose 1-diphosphate [RHEA:10800]
